Nitrogen metabolism in Gordonia rubripertincta NBRC 101908
Subsystem of AGORA2 Gordonia rubripertincta NBRC 101908, a genome-scale metabolic model of Gordonia rubripertincta NBRC 101908, version 2.01. It holds 6 reactions and 3 genes.
Reactions are grouped by the subsystem they have in other AGORA2 strains.

- Cyanate + H2O => Carbamate in the cytoplasm. carbamate hydro-lyase (EC 4.2.1.104), encoded by g.23931.CDS.2579.
- Carbamate + 2 H+ <=> CO2 + Ammonium in the cytoplasm. carbamate hydro-lyase (EC 4.2.1.104), encoded by g.23931.CDS.2579.
- NADH + 2 Nitric oxide + 2 O2 => H+ + NAD+ + 2 Nitrate in the cytoplasm. nitric oxide dioxygenase (EC 1.14.12.17), encoded by 1077975.4.4166_87.peg.
- H+ + NADH + Nitrate => H2O + NAD+ + Nitrite in the cytoplasm. nitrate reductase NADH (EC 1.7.1.1), encoded by 1077975.4.111_34.peg.
- H+ + NADPH + Nitrate => H2O + NADP+ + Nitrite in the cytoplasm. nitrate reductase NADPH (EC 1.7.1.3), encoded by 1077975.4.111_34.peg.
- NADPH + 2 Nitric oxide + 2 O2 => H+ + NADP+ + 2 Nitrate in the cytoplasm. nitric oxide dioxygenase (EC 1.14.12.17), encoded by 1077975.4.4166_87.peg.